GMP biosynthesis in Furnarius figulus

Class: Purine metabolism. Proteins placed by automatic annotation (unreviewed entries).

Sub-pathway: GMP from XMP (L-Gln route)
Step 1 of 1: GMP synthase (glutamine-hydrolyzing) (EC 6.3.5.2). Genes: Gmps (FURFIG_R12288, A0A7K5ARM9)
  XMP + L-glutamine + ATP + H2O = GMP + L-glutamate + AMP + diphosphate + 2 H(+) [RHEA:11680]
